Organism: Homo sapiens
Evidence: text mining, prediction, high-throughput screens or automatic expansion of pathway diagrams; not curated as such by hand

Text-mined or predicted regulation:
1. HIF1A (Hypoxia-inducible factor 1-alpha) regulates transcription of [this gene product] [PAZAR, DoRothEA confidence D; PMID 21447827]
2. Transcription factors without a cited paper, each regulates transcription of [this gene product]: AHR, ARNT, ASCL1, CBX2, FOXA2, HSF1, MAFB, MAFG, NFKB2, NME2, PAX8, PDX1, POU4F2, POU5F1, RELB, REST, SOX11, XBP1, ZNF143 [ReMap, DoRothEA confidence D]; CEBPA, E2F1, ESR1, ETS1, FOS, FOXA1, GATA3, HNF4A, RUNX1, SOX2, SPI1, STAT1 [PAZAR, DoRothEA confidence D]; CTCF, ZNF263 [PAZAR, ReMap, DoRothEA confidence B]; EGR1 [JASPAR, PAZAR, DoRothEA confidence C]; SIX2 [ARACNe-GTEx, ReMap, DoRothEA confidence C]; TFAP2C [ARACNe-GTEx, PAZAR, DoRothEA confidence D]

Target: DPP6
Identifier: P42658
Protein name: A-type potassium channel modulatory protein DPP6